A KEGG organism pathway
Organism: Streptococcus equinus (Prokaryotes > Bacteria > Bacilli > Streptococcus)
Projected from a reference pathway through KEGG orthologs, so not all of it need apply to this organism.
Only part of this genome's gene assignments is listed here.

[Genes]
* ligA (A6J79_00420): DNA ligase [K01972; EC 6.5.1.2]
* polA (A6J79_01620): DNA polymerase I [K02335; EC 2.7.7.7]
* pcrA (A6J79_08205): DNA helicase PcrA [K03657; EC 5.6.2.4]
* mfd (A6J79_02940): transcription-repair coupling factor [K03723; EC 5.6.2.4]

Name of this pathway: Nucleotide excision repair - Streptococcus equinus
KEGG pathway seqi03420
Class: Genetic Information Processing > Replication and repair
